A KEGG organism pathway
Organism: Marinomonas posidonica (Prokaryotes > Bacteria > other Gammaproteobacteria > Marinomonas)
Derived from the reference map by orthology, which does not show that the pathway is active here.
Only part of this genome's gene assignments is listed here.

[Reactions]
- Riboflavin => FMN. ATP + Riboflavin <=> ADP + FMN (R00549, EC 2.7.1.26). Catalysed by riboflavin kinase / FMN adenylyltransferase: Mar181_3298.
- FMN => FAD. ATP + FMN <=> Diphosphate + FAD (R00161, EC 2.7.7.2). Catalysed by riboflavin kinase / FMN adenylyltransferase: Mar181_3298.

The pathway described above: Riboflavin metabolism - Marinomonas posidonica
KEGG pathway mpc00740
Class: Metabolism > Metabolism of cofactors and vitamins
